A KEGG organism pathway
Organism: Halorubrum ezzemoulense (Prokaryotes > Archaea > Methanobacteriota > Halorubrum)
The steps and any description are KEGG's general ones. This genome's genes are matched to them by orthology.

Reaction sequence 1 (genes listed for only part of it):
Step 1: Chorismate <=> Isochorismate (R01717, EC 5.4.4.2). Catalysed by menaquinone-specific isochorismate synthase: EO776_08750.
Step 2: Isochorismate => 2-Succinyl-5-enolpyruvyl-6-hydroxy-3-cyclohexene-1-carboxylate. Isochorismate + 2-Oxoglutarate <=> 2-Succinyl-5-enolpyruvyl-6-hydroxy-3-cyclohexene-1-carboxylate + CO2 (R08165, EC 2.2.1.9). Catalysed by 2-succinyl-5-enolpyruvyl-6-hydroxy-3-cyclohexene-1-carboxylate synthase: menD (EO776_07135).
Step 3: 2-Succinyl-5-enolpyruvyl-6-hydroxy-3-cyclohexene-1-carboxylate => (1R,6R)-6-Hydroxy-2-succinylcyclohexa-2,4-diene-1-carboxylate. Reaction R08166. No gene is listed for this step.
Step 4: (1R,6R)-6-Hydroxy-2-succinylcyclohexa-2,4-diene-1-carboxylate => 2-Succinylbenzoate. 2-Succinylbenzoate + H2O <=> (1R,6R)-6-Hydroxy-2-succinylcyclohexa-2,4-diene-1-carboxylate (R04031, EC 4.2.1.113). Catalysed by o-succinylbenzoate synthase: EO776_06095.
Step 5: 2-Succinylbenzoate => 2-Succinylbenzoyl-CoA. ATP + 2-Succinylbenzoate + CoA <=> AMP + Diphosphate + 2-Succinylbenzoyl-CoA (R04030, EC 6.2.1.26). Catalysed by o-succinylbenzoate---CoA ligase: EO776_08795.
Step 6: 2-Succinylbenzoyl-CoA <=> 1,4-Dihydroxy-2-naphthoyl-CoA. 2-Succinylbenzoyl-CoA <=> 1,4-Dihydroxy-2-naphthoyl-CoA + H2O (R07263, EC 4.1.3.36). Catalysed by naphthoate synthase: EO776_11295.
Step 7: 1,4-Dihydroxy-2-naphthoyl-CoA => 1,4-Dihydroxy-2-naphthoate. Reaction R07262. No gene is listed for this step.
Step 8: 1,4-Dihydroxy-2-naphthoate + all-trans-Polyprenyl diphosphate => Demethylmenaquinol. all-trans-Polyprenyl diphosphate + 1,4-Dihydroxy-2-naphthoate <=> Demethylmenaquinol + Diphosphate + CO2 (R10757, EC 2.5.1.74). Catalysed by 1,4-dihydroxy-2-naphthoate polyprenyltransferase: EO776_09900, EO776_06100.
Step 9: Demethylmenaquinol => Menaquinol. Reaction R09736. No gene is listed for this step.

Compounds on the reference map, across all species:
L-Tyrosine; 4-Hydroxybenzoate; p-Coumaroyl-CoA; Chorismate; Geranyl diphosphate; Geranylgeranyl diphosphate; Ubiquinol; trans-Cinnamate; Homogentisate; 4-Coumarate; Menaquinone; Isochorismate; 3-(4-Hydroxyphenyl)pyruvate; Phylloquinone; alpha-Tocopherol; gamma-Tocopherol; 2-Succinylbenzoate; 4-Hydroxybenzoyl-CoA; 2-Succinylbenzoyl-CoA; Phylloquinol; 1,4-Dihydroxy-2-naphthoate; (R)-3-(4-Hydroxyphenyl)lactate; 4-(beta-D-Glucosyloxy)benzoate; all-trans-Nonaprenyl diphosphate; Phytyl diphosphate; 2-Polyprenylphenol; (1R,6R)-6-Hydroxy-2-succinylcyclohexa-2,4-diene-1-carboxylate; Menaquinol; all-trans-Polyprenyl diphosphate; 4-Hydroxy-3-polyprenylbenzoate; Vitamin K1 epoxide; Spirodilactone; Geranylhydroquinone; 2-Phytyl-1,4-naphthoquinone; delta-Tocopherol; beta-Tocopherol; alpha-Tocotrienol; beta-Tocotrienol; gamma-Tocotrienol; delta-Tocotrienol; 1,4-Dihydroxy-2-naphthoyl-CoA; 2-Methyl-6-phytylquinol; 2,3-Dimethyl-5-phytylquinol; 2-Succinyl-5-enolpyruvyl-6-hydroxy-3-cyclohexene-1-carboxylate; Plastoquinol-9; Futalosine; Dehypoxanthine futalosine; Cyclic dehypoxanthine futalosine; 1,4-Dihydroxy-6-naphthoate; Shikonin; 2-Polyprenyl-6-hydroxyphenol; 2-Polyprenyl-6-methoxyphenol; 3,4-Dihydroxy-5-polyprenylbenzoate; 3-Methoxy-4-hydroxy-5-polyprenylbenzoate; 2-Methyl-6-solanyl-1,4-benzoquinol; Geranyl-hydroxybenzoate; 3''-Hydroxy-geranylhydroquinone; Deoxyshikonin; Dihydroechinofuran; Dihydroshikonofuran; Demethylmenaquinol; 2-Methoxy-6-all-trans-polyprenyl-1,4-benzoquinol; 5-Methoxy-2-methyl-3-(all-trans-polyprenyl)benzene-1,4-diol; 2,3-Epoxymenaquinone; 6-Geranylgeranyl-2-methylbenzene-1,4-diol; 6-Geranylgeranyl-2,3-dimethylbenzene-1,4-diol; 3-[(1-Carboxyvinyl)oxy]benzoate; 6-Amino-6-deoxyfutalosine; Demethylphylloquinol; 3-Demethylubiquinol; 2-Carboxy-1,4-naphthoquinone

This pathway is Ubiquinone and other terpenoid-quinone biosynthesis - Halorubrum ezzemoulense.
KEGG pathway hezz00130
Class: Metabolism > Metabolism of cofactors and vitamins

Ubiquinone (UQ), also called coenzyme Q, and plastoquinone (PQ) are electron carriers in oxidative phosphorylation and photosynthesis, respectively. The quinoid nucleus of ubiquinone is derived from the shikimate pathway; 4-hydroxybenzoate is directly formed from chorismate in bacteria, while it can be formed from either chorismate or tyrosine in yeast. The following biosynthesis of terpenoid moiety involves reactions of prenylation, decarboxylation, and three hydroxylations alternating with three methylations. The order of these reactions are somewhat different between bacteria and yeast. Phylloquinone (vitamin K1), menaquinone (vitamin K2), and tocopherol (vitamin E) are fat-soluble vitamins. Phylloquinone is a compound present in all photosynthetic plants serving as a cofactor for photosystem I-mediated electron transport. Menaquinone is an obligatory component of the electron-transfer pathway in bacteria.

Related pathways:
Oxidative phosphorylation; Phenylalanine, tyrosine and tryptophan biosynthesis; Terpenoid backbone biosynthesis
